# Arginine biosynthesis - Eucalyptus grandis (rose gum)
KEGG pathway egr00220
Organism: Eucalyptus grandis (rose gum) (Eukaryotes > Plants > Eudicots > Myrtle family)
Projected from a reference pathway through KEGG orthologs, so not all of it need apply to this organism.
Class: Metabolism > Amino acid metabolism

[Ornithine biosynthesis, glutamate => ornithine (module M00028, complete in this genome)]
1. L-Glutamate => N-Acetyl-L-glutamate. Acetyl-CoA + L-Glutamate <=> CoA + N-Acetyl-L-glutamate (R00259, EC 2.3.1.1). Catalysed by glutamate N-acetyltransferase / amino-acid N-acetyltransferase: 104426487; amino-acid N-acetyltransferase: 104418436, 120288424.
2. N-Acetyl-L-glutamate => N-Acetyl-L-glutamate 5-phosphate. ATP + N-Acetyl-L-glutamate <=> ADP + N-Acetyl-L-glutamate 5-phosphate (R02649, EC 2.7.2.8). Catalysed by acetylglutamate kinase: 104437278.
3. N-Acetyl-L-glutamate 5-phosphate => N-Acetyl-L-glutamate 5-semialdehyde. N-Acetyl-L-glutamate 5-semialdehyde + Orthophosphate + NADP+ <=> N-Acetyl-L-glutamate 5-phosphate + NADPH + H+ (R03443, EC 1.2.1.38). Catalysed by N-acetyl-gamma-glutamyl-phosphate reductase: 104418768.
4. N-Acetyl-L-glutamate 5-semialdehyde => N-Acetylornithine. N-Acetylornithine + 2-Oxoglutarate <=> N-Acetyl-L-glutamate 5-semialdehyde + L-Glutamate (R02283, EC 2.6.1.11). Catalysed by acetylornithine aminotransferase: 104451004.
5. N-Acetylornithine => L-Ornithine. N-Acetylornithine + H2O <=> Acetate + L-Ornithine (R00669, EC 3.5.1.14, 3.5.1.16). Catalysed by acetylornithine deacetylase: 104442015, 120286027; aminoacylase: 104419053, 104450949. Alternatively: N-Acetylornithine + L-Glutamate <=> L-Ornithine + N-Acetyl-L-glutamate (R02282, EC 2.3.1.35). Catalysed by glutamate N-acetyltransferase / amino-acid N-acetyltransferase: 104426487.

[Arginine biosynthesis, ornithine => arginine (module M00844, complete in this genome)]
1. Carbamoyl phosphate + L-Ornithine => L-Citrulline. Carbamoyl phosphate + L-Ornithine <=> Orthophosphate + L-Citrulline (R01398, EC 2.1.3.3). Catalysed by ornithine carbamoyltransferase: 104449007.
2. L-Citrulline + L-Aspartate => N-(L-Arginino)succinate. ATP + L-Citrulline + L-Aspartate <=> AMP + Diphosphate + N-(L-Arginino)succinate (R01954, EC 6.3.4.5). Catalysed by argininosuccinate synthase: 104426172, 120289387.
3. N-(L-Arginino)succinate => L-Arginine + Fumarate. N-(L-Arginino)succinate <=> Fumarate + L-Arginine (R01086, EC 4.3.2.1). Catalysed by argininosuccinate lyase: 104449186, 120289997.

[Ornithine-ammonia cycle (module M00978, partly present)]
1. Ammonia => L-Glutamine. ATP + L-Glutamate + Ammonia <=> ADP + Orthophosphate + L-Glutamine (R00253, EC 6.3.1.2). Catalysed by glutamine synthetase: 104425029, 104425849, 104449732, 104454001, 104422169, 104423731.
2. L-Glutamine => Carbamoyl phosphate. 2 ATP + L-Glutamine + HCO3- + H2O <=> 2 ADP + Orthophosphate + L-Glutamate + Carbamoyl phosphate (R00575, EC 6.3.5.5). Catalysed by carbamoyl-phosphate synthase large subunit: 104451025; carbamoyl-phosphate synthase small subunit: 104418151.
3. Carbamoyl phosphate => L-Citrulline. Reaction R01398 (104449007), as in step 1 of module M00844.
4. L-Citrulline => N-(L-Arginino)succinate. Reaction R01954 (104426172, 120289387), as in step 2 of module M00844.
5. N-(L-Arginino)succinate => L-Arginine. Reaction R01086 (104449186, 120289997), as in step 3 of module M00844.
6. L-Arginine => CO2 + Ammonia. Reaction R13308. No gene is listed for this step.

[Further reactions]
- N-Acetyl-L-citrulline => L-Citrulline. N-Acetyl-L-citrulline + H2O <=> Acetate + L-Citrulline (R09107, EC 3.5.1.16). Catalysed by acetylornithine deacetylase: 104442015, 120286027.
- L-Arginine => L-Ornithine + Urea. L-Arginine + H2O <=> L-Ornithine + Urea (R00551, EC 3.5.3.1). Catalysed by arginase: 104444370, 120285917.
- L-Glutamate <=> Ammonia. L-Glutamate + NAD+ + H2O <=> 2-Oxoglutarate + Ammonia + NADH + H+ (R00243, EC 1.4.1.3). Catalysed by glutamate dehydrogenase (NAD(P)+): 104450051, 104442875.
- L-Glutamate <=> Ammonia. L-Glutamate + NADP+ + H2O <=> 2-Oxoglutarate + Ammonia + NADPH + H+ (R00248, EC 1.4.1.3, 1.4.1.4). Catalysed by glutamate dehydrogenase (NAD(P)+): 104450051, 104442875; glutamate dehydrogenase (NADP+): 104423039.
- L-Arginine <=> L-Citrulline. 2 L-Arginine + 4 Oxygen + 3 NADPH + 3 H+ <=> 2 Nitric oxide + 2 L-Citrulline + 3 NADP+ + 4 H2O (R00557, EC 1.14.13.39). Catalysed by nitric oxide-associated protein 1, plant: 104449744.
- L-Glutamine => Ammonia. L-Glutamine + H2O <=> L-Glutamate + Ammonia (R00256, EC 6.3.5.5). Catalysed by carbamoyl-phosphate synthase large subunit: 104451025; carbamoyl-phosphate synthase small subunit: 104418151.
- Urea => Ammonia + HCO3-. Urea + 2 H2O <=> HCO3- + 2 Ammonia (R13420, EC 3.5.1.5). Catalysed by urease: 104433651.
- 2-Oxoglutarate => L-Glutamate. L-Alanine + 2-Oxoglutarate <=> Pyruvate + L-Glutamate (R00258, EC 2.6.1.2). Catalysed by alanine transaminase: 104419532.
- 2-Oxoglutarate => L-Glutamate. L-Aspartate + 2-Oxoglutarate <=> Oxaloacetate + L-Glutamate (R00355, EC 2.6.1.1). Catalysed by aspartate aminotransferase, chloroplastic: 104437629; aspartate aminotransferase, cytoplasmic: 104437758, 104436947, 104436950; aspartate aminotransferase, mitochondrial: 104441383, 104425098.

[Compounds on the reference map, across all species]
CO2; Ammonia; L-Glutamate; 2-Oxoglutarate; L-Aspartate; L-Arginine; L-Glutamine; L-Ornithine; Urea; Fumarate; Carbamoyl phosphate; L-Citrulline; N-Acetylornithine; N-Acetyl-L-glutamate; Urea-1-carboxylate; N-Acetyl-L-glutamate 5-semialdehyde; N-(L-Arginino)succinate; N-Acetyl-L-glutamate 5-phosphate; N-Acetyl-L-citrulline; LysW-L-glutamate; LysW-L-glutamyl 5-phosphate; LysW-L-glutamate 5-semialdehyde; LysW-L-ornithine

[Modules complete in this genome]
- Ornithine biosynthesis, glutamate => ornithine (M00028)
- Arginine biosynthesis, ornithine => arginine (M00844)

[Related pathways]
- Citrate cycle (TCA cycle); Pyrimidine metabolism; Alanine, aspartate and glutamate metabolism; Arginine and proline metabolism; D-Amino acid metabolism; Nitrogen metabolism
